Phosphatidylethanolamine biosynthesis in Drosophila hydei

Class: Phospholipid metabolism. Proteins placed by automatic annotation (unreviewed entries).

Sub-pathway: phosphatidylethanolamine from CDP-diacylglycerol
Step 2 of 2: phosphatidylserine decarboxylase (EC 4.1.1.65). Genes: LOC111604195 (A0A6J1M9D8)
  a 1,2-diacyl-sn-glycero-3-phospho-L-serine + H(+) = a 1,2-diacyl-sn-glycero-3-phosphoethanolamine + CO2 [RHEA:20828]

Not placed at a step:
Other members. Genes: LOC111603909 (A0A6J1M8A8)
